Coenzyme F420 biosynthesis in Saccharothrix tamanrassetensis

Class: Cofactor biosynthesis. Proteins placed by automatic annotation (unreviewed entries).

Member: phosphoenolpyruvate guanylyltransferase (EC 2.7.7.105). Genes: fbiD (FHS29_002034, A0A841CER9)
  phosphoenolpyruvate + GTP + H(+) = enolpyruvoyl-2-diphospho-5'-guanosine + diphosphate [RHEA:30519]
